Organism: Miscanthus sinensis
Source: MapMan bin assignment (PLAZA 5.0)

Genes assigned to this bin (4):
Misin01G283400, Misin02G272900, Misin02G515600, MisinT068100

MapMan bin: RNA processing > RNA surveillance > mRNA deadenylation-dependent decay > mRNA deadenylation > CCR4-NOT complex > scaffold component NOT1
Identifier: 16.4.2.1.2.3
Parent bin: RNA processing > RNA surveillance > mRNA deadenylation-dependent decay > mRNA deadenylation > CCR4-NOT complex
